# Thiamine metabolism - Stutzerimonas balearica
KEGG pathway pbm00730
Organism: Stutzerimonas balearica (Prokaryotes > Bacteria > other Gammaproteobacteria > Stutzerimonas)
Projected from a reference pathway through KEGG orthologs, so not all of it need apply to this organism.
Class: Metabolism > Metabolism of cofactors and vitamins

## Thiamine biosynthesis, prokaryotes, AIR (+ DXP/glycine) => TMP/TPP (module M00895, partly present)
(1) Sulfur-carrier protein => Adenylyl-[sulfur-carrier protein]. Reaction R07459. No gene is listed for this step.
(2) Adenylyl-[sulfur-carrier protein] => Thiocarboxy-[sulfur-carrier protein]. [Enzyme]-S-sulfanylcysteine + Adenylyl-[sulfur-carrier protein] + Reduced acceptor <=> AMP + Thiocarboxy-[sulfur-carrier protein] + [Enzyme]-cysteine + Acceptor (R07461, EC 2.8.1.4). Catalysed by tRNA uracil 4-sulfurtransferase: CL52_01670.
(3) New starting compound: Glycine => Iminoglycine. Glycine + Oxygen <=> Iminoglycine + Hydrogen peroxide (R07463, EC 1.4.3.19). Catalysed by glycine oxidase: CL52_04150.
(4) 1-Deoxy-D-xylulose 5-phosphate + Iminoglycine + Thiocarboxy-[sulfur-carrier protein] => 2-[(2R,5Z)-2-Carboxy-4-methylthiazol-5(2H)-ylidene]ethyl phosphate. 1-Deoxy-D-xylulose 5-phosphate + Iminoglycine + Thiocarboxy-[sulfur-carrier protein] <=> 2-[(2R,5Z)-2-Carboxy-4-methylthiazol-5(2H)-ylidene]ethyl phosphate + Sulfur-carrier protein + 2 H2O (R10247, EC 2.8.1.10). Catalysed by thiazole synthase: CL52_19120.
(5) 2-[(2R,5Z)-2-Carboxy-4-methylthiazol-5(2H)-ylidene]ethyl phosphate => 2-(2-Carboxy-4-methylthiazol-5-yl)ethyl phosphate. Reaction R09977. No gene is listed for this step.
(6) New starting compound: Aminoimidazole ribotide => 4-Amino-2-methyl-5-(phosphooxymethyl)pyrimidine. Aminoimidazole ribotide + S-Adenosyl-L-methionine <=> 4-Amino-2-methyl-5-(phosphooxymethyl)pyrimidine + 5'-Deoxyadenosine + L-Methionine + Formate + CO (R03472, EC 4.1.99.17). Catalysed by phosphomethylpyrimidine synthase: CL52_18375.
(7) 4-Amino-2-methyl-5-(phosphooxymethyl)pyrimidine => 4-Amino-5-hydroxymethyl-2-methylpyrimidine diphosphate. ATP + 4-Amino-2-methyl-5-(phosphooxymethyl)pyrimidine <=> ADP + 4-Amino-5-hydroxymethyl-2-methylpyrimidine diphosphate (R04509, EC 2.7.4.7). Catalysed by hydroxymethylpyrimidine/phosphomethylpyrimidine kinase: CL52_18080.
(8) 4-Amino-5-hydroxymethyl-2-methylpyrimidine diphosphate + 2-(2-Carboxy-4-methylthiazol-5-yl)ethyl phosphate => Thiamin monophosphate. 4-Amino-5-hydroxymethyl-2-methylpyrimidine diphosphate + 2-(2-Carboxy-4-methylthiazol-5-yl)ethyl phosphate <=> Thiamin monophosphate + Diphosphate + CO2 (R10712, EC 2.5.1.3). Catalysed by thiamine-phosphate pyrophosphorylase: CL52_18085.
(9) Thiamin monophosphate => Thiamin diphosphate. ATP + Thiamin monophosphate <=> ADP + Thiamin diphosphate (R00617, EC 2.7.4.16). Catalysed by thiamine-monophosphate kinase: CL52_17410.

## Thiamine salvage pathway, HMP/HET => TMP (module M00899, partly present)
(1) 5-(2-Hydroxyethyl)-4-methylthiazole => 4-Methyl-5-(2-phosphooxyethyl)thiazole. Reaction R04448. No gene is listed for this step.
(2) New starting compound: 4-Amino-5-hydroxymethyl-2-methylpyrimidine => 4-Amino-2-methyl-5-(phosphooxymethyl)pyrimidine. ATP + 4-Amino-5-hydroxymethyl-2-methylpyrimidine <=> ADP + 4-Amino-2-methyl-5-(phosphooxymethyl)pyrimidine (R03471, EC 2.7.1.49). Catalysed by hydroxymethylpyrimidine/phosphomethylpyrimidine kinase: CL52_18080.
(3) 4-Amino-2-methyl-5-(phosphooxymethyl)pyrimidine => 4-Amino-5-hydroxymethyl-2-methylpyrimidine diphosphate. Reaction R04509 (CL52_18080), as in step 7 of module M00895.
(4) 4-Amino-5-hydroxymethyl-2-methylpyrimidine diphosphate + 4-Methyl-5-(2-phosphooxyethyl)thiazole => Thiamin monophosphate. 4-Amino-5-hydroxymethyl-2-methylpyrimidine diphosphate + 4-Methyl-5-(2-phosphooxyethyl)thiazole <=> Diphosphate + Thiamin monophosphate (R03223, EC 2.5.1.3). Catalysed by thiamine-phosphate pyrophosphorylase: CL52_18085.

## Further reactions
- Thiamin monophosphate => Thiamine. Thiamin monophosphate + H2O <=> Thiamine + Orthophosphate (R02135, EC 3.1.3.100). Catalysed by ribosome biogenesis GTPase / thiamine phosphate phosphatase: CL52_18270.
- Thiamin diphosphate => Thiamin monophosphate. Thiamin diphosphate + H2O <=> Thiamin monophosphate + Orthophosphate (R00615, EC 3.6.1.-). Catalysed by ribosome biogenesis GTPase / thiamine phosphate phosphatase: CL52_18270.
- Thiamin diphosphate => Thiamin triphosphate. Thiamin diphosphate + ADP <=> Thiamin triphosphate + AMP (R11319, EC 2.7.4.3). Catalysed by adenylate kinase: CL52_06300.
- D-Glyceraldehyde 3-phosphate + Pyruvate => 1-Deoxy-D-xylulose 5-phosphate. Pyruvate + D-Glyceraldehyde 3-phosphate <=> 1-Deoxy-D-xylulose 5-phosphate + CO2 (R05636, EC 2.2.1.7). Catalysed by 1-deoxy-D-xylulose-5-phosphate synthase: CL52_03230.
- [Enzyme]-cysteine + L-Cysteine => [Enzyme]-S-sulfanylcysteine. [Enzyme]-cysteine + L-Cysteine <=> [Enzyme]-S-sulfanylcysteine + L-Alanine (R07460, EC 2.8.1.7). Catalysed by cysteine desulfurase: CL52_06010.
